Organism: Staphylococcus massiliensis S46. Proteins placed by automatic annotation (unreviewed entries).

Sub-pathway: malonyl-CoA from acetyl-CoA
Step 1 of 1: biotin carboxylase (EC 6.3.4.14). Genes: C273_03150 (K9AR04)
  N(6)-biotinyl-L-lysyl-[protein] + hydrogencarbonate + ATP = N(6)-carboxybiotinyl-L-lysyl-[protein] + ADP + phosphate + H(+) [RHEA:13501]
Step 1 of 1: acetyl-CoA carboxytransferase (EC 2.1.3.15). Genes: accA (C273_01130, K9AS94), accD (C273_01135, K9B8U3)
  N(6)-carboxybiotinyl-L-lysyl-[protein] + acetyl-CoA = N(6)-biotinyl-L-lysyl-[protein] + malonyl-CoA [RHEA:54728]

Pathway: malonyl-CoA biosynthesis (lipid metabolism) in Staphylococcus massiliensis S46.
